beta-Lactam resistance - Zobellia galactanivorans
KEGG pathway zga01501
Organism: Zobellia galactanivorans (Prokaryotes > Bacteria > Bacteroidota > Zobellia)
Derived from the reference map by orthology, which does not show that the pathway is active here.
Class: Human Diseases > Drug resistance: antimicrobial

## Interactions and regulation (reference wiring, genes placed by orthology)
- ZOBELLIA_3720 [nagZ]/ZOBELLIA_3745 [nagZ] indirectly inhibits ZOBELLIA_2269 [blaI]/ZOBELLIA_2286 [blaI].
- ZOBELLIA_4461 [ampC] inhibits beta-Lactam antibiotics.
- beta-Lactam antibiotics inhibits pbp1A/pbp1B, mrdA, ftsI and the complex of ZOBELLIA_1512 [acrB]/ZOBELLIA_2918 [acrB]/ZOBELLIA_3434 [acrB] + ZOBELLIA_1511 [acrA]/ZOBELLIA_2917 [acrA]/ZOBELLIA_3433 [acrA] + ZOBELLIA_1141 [tolC] group (ZOBELLIA_1141 [tolC], ZOBELLIA_1946 [tolC], ZOBELLIA_2396 [tolC], ZOBELLIA_3432 [tolC], ZOBELLIA_3855 [tolC], ZOBELLIA_4274 [tolC], ZOBELLIA_1513 [oprM], ZOBELLIA_2919 [oprM]).
- beta-Lactam antibiotics indirectly activates ampG.
- beta-Lactam antibiotics activates ZOBELLIA_2270 [blaR1]/ZOBELLIA_2285 [blaR1].
- ZOBELLIA_2270 [blaR1]/ZOBELLIA_2285 [blaR1] inhibits ZOBELLIA_2269 [blaI]/ZOBELLIA_2286 [blaI].
- ampG indirectly activates ZOBELLIA_3720 [nagZ]/ZOBELLIA_3745 [nagZ].
- ccrA inhibits beta-Lactam antibiotics.

## Genes
- ampG (ZOBELLIA_3721): Protein AmpG [K08218]
- ZOBELLIA_3720: Beta-N-acetylglucosaminidase, family GH3 [K01207; EC 3.2.1.52]
- ZOBELLIA_3745: Beta-N-acetylglucosaminidase, family GH3 / Serine peptidase, family S12 [K01207; EC 3.2.1.52]
- ZOBELLIA_4461: Serine peptidase, family S12 [K01467; EC 3.5.2.6]
- ZOBELLIA_2270: BlaR1-type regulatory protein / TonB protein [K02172]
- ZOBELLIA_2285: BlaR1-type regulatory protein [K02172]
- ZOBELLIA_2269: BlaI-type transcriptional repressor [K02171]
- ZOBELLIA_2286: BlaI-type transcriptional regulator [K02171]
- ZOBELLIA_1511: Membrane fusion protein [K03585]
- ZOBELLIA_2917: Membrane fusion protein [K03585]
- ZOBELLIA_3433: Membrane fusion protein [K03585]
- ZOBELLIA_1512: Multidrug efflux transporter [K18138]
- ZOBELLIA_2918: Multidrug efflux transporter [K18138]
- ZOBELLIA_3434: Multidrug efflux transporter [K18138]
- ZOBELLIA_1513: Outer membrane efflux protein [K18139]
- ZOBELLIA_2919: Outer membrane efflux protein [K18139]
- ZOBELLIA_1141: Outer membrane efflux protein [K12340]
- ZOBELLIA_1946: Outer membrane efflux protein [K12340]
- ZOBELLIA_2396: Outer membrane efflux protein [K12340]
- ZOBELLIA_3432: Outer membrane efflux protein [K12340]
- ZOBELLIA_3855: Outer membrane efflux protein [K12340]
- ZOBELLIA_4274: Outer membrane efflux protein [K12340]
- pbp1A (ZOBELLIA_1807): Penicillin-binding protein 1A, family GT51 [K05366; EC 2.4.99.28, 3.4.16.4]
- pbp1B (ZOBELLIA_619): Penicillin-binding protein 1B, family GT51 [K05366; EC 2.4.99.28, 3.4.16.4]
- mrdA (ZOBELLIA_1175): Penicillin-binding protein 2, Family GT51 [K05515; EC 3.4.16.4]
- ftsI (ZOBELLIA_799): Peptidoglycan synthetase, family GT51 [K03587; EC 3.4.16.4]
- ccrA (ZOBELLIA_806): Metallo-beta-lactamase [K17837; EC 3.5.2.6]
